Organism: Lacticaseibacillus sharpeae JCM 1186 = DSM 20505. Proteins placed by automatic annotation (unreviewed entries).

Sub-pathway: phosphatidylglycerol from CDP-diacylglycerol
Step 1 of 2: CDP-diacylglycerol--glycerol-3-phosphate 1-phosphatidyltransferase (EC 2.7.8.5). Genes: FC18_GL001254 (A0A0R1ZKM8)
  a CDP-1,2-diacyl-sn-glycerol + sn-glycerol 3-phosphate = a 1,2-diacyl-sn-glycero-3-phospho-(1'-sn-glycero-3'-phosphate) + CMP + H(+) [RHEA:12593]

Pathway: phosphatidylglycerol biosynthesis (phospholipid metabolism) in Lacticaseibacillus sharpeae JCM 1186 = DSM 20505.
